Organism: Rhizobium giardinii. Proteins placed by automatic annotation (unreviewed entries).

Other members. Genes: GGD55_004534 (A0A7W8XBJ9)

Pathway: trehalose biosynthesis (glycan biosynthesis) in Rhizobium giardinii.
